Organism: Equus caballus

Ligands in cell-cell communication lists:
- CRIPTO: listed by ConnectomeDB2025; inferred from the human pair; PMID 32876567
- DHH: listed by ConnectomeDB2025; inferred from the human pair; PMID 20519495
- IHH: listed by ConnectomeDB2025; inferred from the human pair; PMID 20519495
- SHH: listed by ConnectomeDB2025; inferred from the human pair; PMID 16647304, 17086203, 20519495

Receptor: CDON